Glutamate metabolism in Thiohalorhabdus denitrificans HL 19
Subsystem of EMBL GEMs Thiohalorhabdus denitrificans HL 19, a genome-scale metabolic model of Thiohalorhabdus denitrificans HL 19. It holds 4 reactions and 6 genes.
The model file names no subsystems; reactions are grouped by the subsystem or pathway that their identifiers have in BiGG, VMH, KEGG or MetaCyc, so a group may be only a fragment of its pathway.

reaction | equation | compartment | EC | gene rule | PMID
Glutamine synthetase | ATP + L-Glutamate + Ammonium => ADP + L-Glutamine + H+ + Phosphate | cytosol | 6.3.1.2 | WP_054964803.1 or WP_054965926.1 | -
Glutaminase | L-Glutamine + H2O => L-Glutamate + Ammonium | cytosol | 6.3.5.5 | WP_054966362.1 | -
Glutamate dehydrogenase  NAD | L-Glutamate + H2O + Nicotinamide adenine dinucleotide => 2-Oxoglutarate + H+ + Nicotinamide adenine dinucleotide - reduced + Ammonium | cytosol | 1.4.1.4 | WP_054965536.1 | -
Glutamate synthase (NADPH) | 2-Oxoglutarate + L-Glutamine + H+ + Nicotinamide adenine dinucleotide phosphate - reduced => 2 L-Glutamate + Nicotinamide adenine dinucleotide phosphate | cytosol | 1.4.1.13 | WP_054965441.1 and WP_054965442.1 | -